Organism: Anaerocolumna jejuensis DSM 15929. Proteins placed by automatic annotation (unreviewed entries).

Sub-pathway: D-glyceraldehyde 3-phosphate and glycerone phosphate from D-glucose
Step 2 of 4: glucose-6-phosphate isomerase (EC 5.3.1.9). Genes: pgi (SAMN02745136_04093, A0A1M6XW48)
  alpha-D-glucose 6-phosphate = beta-D-fructose 6-phosphate [RHEA:11816]
Step 3 of 4: diphosphate--fructose-6-phosphate 1-phosphotransferase (EC 2.7.1.90). Genes: pfp (SAMN02745136_02303, A0A1M6RV66)
  beta-D-fructose 6-phosphate + diphosphate = beta-D-fructose 1,6-bisphosphate + phosphate + H(+) [RHEA:13613]
Step 3 of 4: 6-phosphofructokinase (EC 2.7.1.11). Genes: pfkA (SAMN02745136_05133, A0A1M7BII2)
  beta-D-fructose 6-phosphate + ATP = beta-D-fructose 1,6-bisphosphate + ADP + H(+) [RHEA:16109]

Sub-pathway: D-glyceraldehyde 3-phosphate from glycerone phosphate
Step 1 of 1: triose-phosphate isomerase (EC 5.3.1.1). Genes: tpiA (SAMN02745136_01059, A0A1M6MLA0)
  D-glyceraldehyde 3-phosphate = dihydroxyacetone phosphate [RHEA:18585]

Sub-pathway: pyruvate from D-glyceraldehyde 3-phosphate
Step 2 of 5: phosphoglycerate kinase (EC 2.7.2.3). Genes: pgk (SAMN02745136_01058, A0A1M6MKN1)
  (2R)-3-phosphoglycerate + ATP = (2R)-3-phospho-glyceroyl phosphate + ADP [RHEA:14801]
Step 3 of 5: phosphoglycerate mutase (2,3-diphosphoglycerate-dependent) (EC 5.4.2.11); phosphoglycerate mutase (2,3-diphosphoglycerate-independent) (EC 5.4.2.12). Genes: gpmI (SAMN02745136_01060, A0A1M6MKV0), gpmA (SAMN02745136_03563, A0A1M6W3B7)
  (2R)-2-phosphoglycerate = (2R)-3-phosphoglycerate [RHEA:15901]
Step 4 of 5: phosphopyruvate hydratase (EC 4.2.1.11). Genes: eno (SAMN02745136_01145, A0A1M6MSF9), eno (SAMN02745136_02986, A0A1M6U4N1)
  (2R)-2-phosphoglycerate = phosphoenolpyruvate + H2O [RHEA:10164]
Step 5 of 5: pyruvate kinase (EC 2.7.1.40). Genes: SAMN02745136_03680 (A0A1M6WIE6)
  pyruvate + ATP = phosphoenolpyruvate + ADP + H(+) [RHEA:18157]

Pathway: glycolysis (carbohydrate degradation) in Anaerocolumna jejuensis DSM 15929.
